Tetrahydrofolate biosynthesis in Paenibacillus oryzae

Class: Cofactor biosynthesis. Proteins placed by automatic annotation (unreviewed entries).

Sub-pathway: 2-amino-4-hydroxy-6-hydroxymethyl-7,8-dihydropteridine diphosphate from 7,8-dihydroneopterin triphosphate
Step 3 of 4: dihydroneopterin aldolase (EC 4.1.2.25). Genes: A7K91_21395 (A0A1A5YS98)
  7,8-dihydroneopterin = 6-hydroxymethyl-7,8-dihydropterin + glycolaldehyde [RHEA:10540]
Step 4 of 4: 2-amino-4-hydroxy-6-hydroxymethyldihydropteridine diphosphokinase (EC 2.7.6.3). Genes: A7K91_21390 (A0A1A5YS39)
  6-hydroxymethyl-7,8-dihydropterin + ATP = (7,8-dihydropterin-6-yl)methyl diphosphate + AMP + H(+) [RHEA:11412]

Sub-pathway: 7,8-dihydrofolate from 2-amino-4-hydroxy-6-hydroxymethyl-7,8-dihydropteridine diphosphate and 4-aminobenzoate
Step 1 of 2: dihydropteroate synthase (EC 2.5.1.15). Genes: A7K91_21400 (A0A1A5YSA6)
  (7,8-dihydropterin-6-yl)methyl diphosphate + 4-aminobenzoate = 7,8-dihydropteroate + diphosphate [RHEA:19949]

Sub-pathway: 5,6,7,8-tetrahydrofolate from 7,8-dihydrofolate
Step 1 of 1: dihydrofolate reductase (EC 1.5.1.3). Genes: A7K91_21805 (A0A1A5YNJ3)
  (6S)-5,6,7,8-tetrahydrofolate + NADP(+) = 7,8-dihydrofolate + NADPH + H(+) [RHEA:15009]
